Tetrahydrofolate biosynthesis in Micromonospora cremea

Class: Cofactor biosynthesis. Proteins placed by automatic annotation (unreviewed entries).

Sub-pathway: 2-amino-4-hydroxy-6-hydroxymethyl-7,8-dihydropteridine diphosphate from 7,8-dihydroneopterin triphosphate
Step 3 of 4: dihydroneopterin aldolase (EC 4.1.2.25). Genes: SAMN04489832_4405 (A0A1N5ZTV7)
  7,8-dihydroneopterin = 6-hydroxymethyl-7,8-dihydropterin + glycolaldehyde [RHEA:10540]
Step 4 of 4: 2-amino-4-hydroxy-6-hydroxymethyldihydropteridine diphosphokinase (EC 2.7.6.3). Genes: SAMN04489832_4404 (A0A1N5ZT77)
  6-hydroxymethyl-7,8-dihydropterin + ATP = (7,8-dihydropterin-6-yl)methyl diphosphate + AMP + H(+) [RHEA:11412]

Sub-pathway: 7,8-dihydrofolate from 2-amino-4-hydroxy-6-hydroxymethyl-7,8-dihydropteridine diphosphate and 4-aminobenzoate
Step 1 of 2: dihydropteroate synthase (EC 2.5.1.15). Genes: SAMN04489832_4406 (A0A1N5ZTF1)
  (7,8-dihydropterin-6-yl)methyl diphosphate + 4-aminobenzoate = 7,8-dihydropteroate + diphosphate [RHEA:19949]

Not placed at a step:
Other members. Genes: SAMN04489832_5365 (A0A1N6AE39)
